Folate biosynthesis - Herpailurus yagouaroundi (jaguarundi)
KEGG pathway pyu00790
Organism: Herpailurus yagouaroundi (jaguarundi) (Eukaryotes > Animals > Mammals > Carnivora)
Projected from a reference pathway through KEGG orthologs, so not all of it need apply to this organism.
Class: Metabolism > Metabolism of cofactors and vitamins

[Tetrahydrobiopterin biosynthesis, GTP => BH4 (module M00842, complete in this genome)]
1) GTP => Formamidopyrimidine nucleoside triphosphate. GTP + H2O <=> Formamidopyrimidine nucleoside triphosphate (R00428, EC 3.5.4.16). Catalysed by GTP cyclohydrolase IA: GCH1 (121031793).
2) Formamidopyrimidine nucleoside triphosphate => 2,5-Diaminopyrimidine nucleoside triphosphate. Formamidopyrimidine nucleoside triphosphate + H2O <=> 2,5-Diaminopyrimidine nucleoside triphosphate + Formate (R05046, EC 3.5.4.16). Catalysed by GTP cyclohydrolase IA: GCH1.
3) 2,5-Diaminopyrimidine nucleoside triphosphate <=> 2,5-Diamino-6-(5'-triphosphoryl-3',4'-trihydroxy-2'-oxopentyl)-amino-4-oxopyrimidine (R05048, EC 3.5.4.16). Catalysed by GTP cyclohydrolase IA: GCH1.
4) 2,5-Diamino-6-(5'-triphosphoryl-3',4'-trihydroxy-2'-oxopentyl)-amino-4-oxopyrimidine => 7,8-Dihydroneopterin 3'-triphosphate. 7,8-Dihydroneopterin 3'-triphosphate + H2O <=> 2,5-Diamino-6-(5'-triphosphoryl-3',4'-trihydroxy-2'-oxopentyl)-amino-4-oxopyrimidine (R04639, EC 3.5.4.16). Catalysed by GTP cyclohydrolase IA: GCH1.
5) 7,8-Dihydroneopterin 3'-triphosphate => 6-Pyruvoyltetrahydropterin. 7,8-Dihydroneopterin 3'-triphosphate <=> 6-Pyruvoyltetrahydropterin + Triphosphate (R04286, EC 4.2.3.12). Catalysed by 6-pyruvoyltetrahydropterin/6-carboxytetrahydropterin synthase: PTS (121035394).
6) 6-Pyruvoyltetrahydropterin => Tetrahydrobiopterin. Tetrahydrobiopterin + 2 NADP+ <=> 6-Pyruvoyltetrahydropterin + 2 NADPH + 2 H+ (R08208, EC 1.1.1.153). Catalysed by sepiapterin reductase: SPR (121019265).

[Molybdenum cofactor biosynthesis, GTP => molybdenum cofactor (module M00880, complete in this genome)]
1) GTP => (8S)-3',8-Cyclo-7,8-dihydroguanosine 5'-triphosphate. GTP + S-Adenosyl-L-methionine + Reduced acceptor <=> (8S)-3',8-Cyclo-7,8-dihydroguanosine 5'-triphosphate + 5'-Deoxyadenosine + L-Methionine + Acceptor (R09394, EC 4.1.99.22). Catalysed by GTP 3',8-cyclase / cyclic pyranopterin monophosphate synthase: MOCS1 (121029407).
2) (8S)-3',8-Cyclo-7,8-dihydroguanosine 5'-triphosphate => Precursor Z. (8S)-3',8-Cyclo-7,8-dihydroguanosine 5'-triphosphate + H2O <=> Precursor Z + Diphosphate (R11372, EC 4.6.1.17). Catalysed by GTP 3',8-cyclase / cyclic pyranopterin monophosphate synthase: MOCS1.
3) Precursor Z => Molybdopterin. Precursor Z + 2 Thiocarboxy-[sulfur-carrier protein] <=> Molybdopterin + 2 Sulfur-carrier protein (R09395, EC 2.8.1.12). Catalysed by molybdopterin synthase catalytic subunit: MOCS2 (121044491).
4) Molybdopterin => Adenylated molybdopterin. ATP + Molybdopterin <=> Diphosphate + Adenylated molybdopterin (R09726, EC 2.7.7.75). Catalysed by gephyrin: GPHN (121031927).
5) Adenylated molybdopterin => Molybdoenzyme molybdenum cofactor. Adenylated molybdopterin + Molybdate <=> Molybdoenzyme molybdenum cofactor + AMP + H2O (R09735, EC 2.10.1.1). Catalysed by gephyrin: GPHN.

[Tetrahydrofolate biosynthesis, GTP => THF (module M00126, partly present)]
1) GTP => Formamidopyrimidine nucleoside triphosphate. Reaction R00428 (GCH1), as in step 1 of module M00842.
2) Formamidopyrimidine nucleoside triphosphate => 2,5-Diaminopyrimidine nucleoside triphosphate. Reaction R05046 (GCH1), as in step 2 of module M00842.
3) 2,5-Diaminopyrimidine nucleoside triphosphate => 2,5-Diamino-6-(5'-triphosphoryl-3',4'-trihydroxy-2'-oxopentyl)-amino-4-oxopyrimidine. Reaction R05048 (GCH1), as in step 3 of module M00842.
4) 2,5-Diamino-6-(5'-triphosphoryl-3',4'-trihydroxy-2'-oxopentyl)-amino-4-oxopyrimidine => 7,8-Dihydroneopterin 3'-triphosphate. Reaction R04639 (GCH1), as in step 4 of module M00842.
5) 7,8-Dihydroneopterin 3'-triphosphate => Dihydroneopterin phosphate. Reaction R04638. No gene is listed for this step.
6) Dihydroneopterin phosphate => 7,8-Dihydroneopterin. Reaction R04621. No gene is listed for this step.
- Alternative to steps 5-6: 7,8-Dihydroneopterin 3'-triphosphate => 7,8-Dihydroneopterin. 7,8-Dihydroneopterin 3'-triphosphate + 3 H2O <=> 7,8-Dihydroneopterin + 3 Orthophosphate (R04620, EC 3.1.3.1). Catalysed by alkaline phosphatase: ALPI (121014259), ALPL (121022678).
7) 7,8-Dihydroneopterin => 6-(Hydroxymethyl)-7,8-dihydropterin. Reaction R03504. No gene is listed for this step.
8) 6-(Hydroxymethyl)-7,8-dihydropterin => 6-Hydroxymethyl-7,8-dihydropterin diphosphate. Reaction R03503. No gene is listed for this step.
9) From the product of step 7: 6-(Hydroxymethyl)-7,8-dihydropterin => Dihydropteroate. Reaction R03066. No gene is listed for this step.
10) From the product of step 8: 6-Hydroxymethyl-7,8-dihydropterin diphosphate => Dihydropteroate. Reaction R03067. No gene is listed for this step.
11) Dihydropteroate => Dihydrofolate. ATP + Dihydropteroate + L-Glutamate <=> ADP + Orthophosphate + Dihydrofolate (R02237, EC 6.3.2.17). Catalysed by folylpolyglutamate synthase: FPGS (121035030).
12) Dihydrofolate <=> Tetrahydrofolate. Tetrahydrofolate + NAD+ <=> Dihydrofolate + NADH + H+ (R00936, EC 1.5.1.3). Catalysed by dihydrofolate reductase: DHFR (121013894). Alternatively: Tetrahydrofolate + NADP+ <=> Dihydrofolate + NADPH + H+ (R00939, EC 1.5.1.3). Catalysed by dihydrofolate reductase: DHFR.

[Further reactions]
- 7,8-Dihydroneopterin 3'-triphosphate => 6-Carboxy-5,6,7,8-tetrahydropterin. 7,8-Dihydroneopterin 3'-triphosphate + H2O <=> 6-Carboxy-5,6,7,8-tetrahydropterin + Acetaldehyde + Triphosphate (R09959, EC 4.1.2.50). Catalysed by 6-pyruvoyltetrahydropterin/6-carboxytetrahydropterin synthase: PTS.
- Dihydrofolate <=> Folate. Dihydrofolate + NAD+ <=> Folate + NADH + H+ (R02235, EC 1.5.1.3). Catalysed by dihydrofolate reductase: DHFR.
- Folate => Tetrahydrofolate. Tetrahydrofolate + 2 NAD+ <=> Folate + 2 NADH + 2 H+ (R00937, EC 1.5.1.3). Catalysed by dihydrofolate reductase: DHFR.
- Tetrahydrofolate <=> THF-L-glutamate. ATP + Tetrahydrofolate + L-Glutamate <=> ADP + Orthophosphate + THF-L-glutamate (R00942, EC 6.3.2.17). Catalysed by folylpolyglutamate synthase: FPGS.
- Folate => Tetrahydrofolate. Tetrahydrofolate + 2 NADP+ <=> Folate + 2 NADPH + 2 H+ (R00940, EC 1.5.1.3). Catalysed by dihydrofolate reductase: DHFR.
- Dihydrofolate <=> Folate. Dihydrofolate + NADP+ <=> Folate + NADPH + H+ (R02236, EC 1.5.1.3). Catalysed by dihydrofolate reductase: DHFR.
- 6-Pyruvoyltetrahydropterin => 6-Lactoyl-5,6,7,8-tetrahydropterin. 6-Lactoyl-5,6,7,8-tetrahydropterin + NADP+ <=> 6-Pyruvoyltetrahydropterin + NADPH + H+ (R04285, EC 1.1.1.184, 1.1.1.21). Catalysed by aldehyde reductase: AKR1B1 (121028304); carbonyl reductase 1: 121026601, 121026604, 121026606, 121026608, 121026610, 121035958, 121035960, 121036456.
- 6-Lactoyl-5,6,7,8-tetrahydropterin => Tetrahydrobiopterin. Tetrahydrobiopterin + NADP+ <=> 6-Lactoyl-5,6,7,8-tetrahydropterin + NADPH + H+ (R01813, EC 1.1.1.153). Catalysed by sepiapterin reductase: SPR.
- Tetrahydrobiopterin => 4a-Hydroxytetrahydrobiopterin. L-Phenylalanine + Tetrahydrobiopterin + Oxygen <=> L-Tyrosine + 4a-Hydroxytetrahydrobiopterin (R07211, EC 1.14.16.1). Catalysed by phenylalanine-4-hydroxylase: PAH (121040520).
- 4a-Hydroxytetrahydrobiopterin => Dihydrobiopterin. 4a-Hydroxytetrahydrobiopterin <=> Dihydrobiopterin + H2O (R04734, EC 4.2.1.96). Catalysed by 4a-hydroxytetrahydrobiopterin dehydratase: PCBD2 (121010720), PCBD1 (121036749), 121036814.
- Dihydrobiopterin <=> Tetrahydrobiopterin. Dihydrobiopterin + NADH + H+ <=> Tetrahydrobiopterin + NAD+ (R01793, EC 1.5.1.34). Catalysed by dihydropteridine reductase: QDPR (121037866).
- Tetrahydrobiopterin => 4a-Hydroxytetrahydrobiopterin. L-Tyrosine + Tetrahydrobiopterin + Oxygen <=> 3,4-Dihydroxy-L-phenylalanine + 4a-Hydroxytetrahydrobiopterin (R07212, EC 1.14.16.2). Catalysed by tyrosine 3-monooxygenase: TH (121023849).
- Tetrahydrobiopterin => 4a-Hydroxytetrahydrobiopterin. L-Tryptophan + Tetrahydrobiopterin + Oxygen <=> 5-Hydroxy-L-tryptophan + 4a-Hydroxytetrahydrobiopterin (R07213, EC 1.14.16.4). Catalysed by tryptophan 5-monooxygenase: TPH2 (121040737), TPH1 (121043698).
- Dihydrobiopterin <=> Tetrahydrobiopterin. Dihydrobiopterin + NADPH + H+ <=> Tetrahydrobiopterin + NADP+ (R01794, EC 1.5.1.34). Catalysed by dihydropteridine reductase: QDPR.
- 7,8-Dihydrobiopterin => Tetrahydrobiopterin. Tetrahydrobiopterin + NADP+ <=> 7,8-Dihydrobiopterin + NADPH + H+ (R11765, EC 1.5.1.3). Catalysed by dihydrofolate reductase: DHFR.
- Sepiapterin => 7,8-Dihydrobiopterin. 7,8-Dihydrobiopterin + NADP+ <=> Sepiapterin + NADPH + H+ (R02975, EC 1.1.1.153, 1.1.1.184). Catalysed by sepiapterin reductase: SPR; carbonyl reductase 1: 121026601, 121026604, 121026606, 121026608, 121026610, 121035958, 121035960, 121036456.
- 6-Pyruvoyltetrahydropterin => 6-(1'-Hydroxy-2'-oxopropyl)-tetrahydropterin. 6-(1'-Hydroxy-2'-oxopropyl)-tetrahydropterin + NADP+ <=> 6-Pyruvoyltetrahydropterin + NADPH + H+ (R11763, EC 1.1.1.153, 1.1.1.213). Catalysed by sepiapterin reductase: SPR; aldo-keto reductase family 1 member C3: 121014878.
- 6-(1'-Hydroxy-2'-oxopropyl)-tetrahydropterin => Tetrahydrobiopterin. Tetrahydrobiopterin + NADP+ <=> 6-(1'-Hydroxy-2'-oxopropyl)-tetrahydropterin + NADPH + H+ (R11764, EC 1.1.1.21). Catalysed by aldehyde reductase: AKR1B1.
- Molybdoenzyme molybdenum cofactor => Thio-molybdenum cofactor. Molybdoenzyme molybdenum cofactor + L-Cysteine + Reduced acceptor + H+ <=> Thio-molybdenum cofactor + L-Alanine + H2O + Acceptor (R11583, EC 2.8.1.9). Catalysed by molybdenum cofactor sulfurtransferase: MOCOS (121032717).
- THF-polyglutamate <=> THF-polyglutamate. ATP + THF-polyglutamate(n) + L-Glutamate <=> ADP + Orthophosphate + THF-polyglutamate(n+1) (R04241, EC 6.3.2.17). Catalysed by folylpolyglutamate synthase: FPGS.
- THF-polyglutamate => Tetrahydrofolate. THF-polyglutamate + (n-1) H2O <=> Tetrahydrofolate + (n-1) L-Glutamate (R04242, EC 3.4.19.9). Catalysed by gamma-glutamyl hydrolase: GGH (121038202).

[Modules complete in this genome]
- Tetrahydrobiopterin biosynthesis, GTP => BH4 (M00842)
- Molybdenum cofactor biosynthesis, GTP => molybdenum cofactor (M00880)
